Photosynthesis > photophosphorylation > photosystem II > photosynthetic acclimation > non-photochemical quenching (NPQ) > qE/qZ-type quenching > xanthophyll cycle > zeaxanthin epoxidase (ZEP)
Carpinus fangiana, MapMan bin assignment (PLAZA 5.0)

Identifier: 1.1.1.5.3.1.2.2
Parent bin: Photosynthesis > photophosphorylation > photosystem II > photosynthetic acclimation > non-photochemical quenching (NPQ) > qE/qZ-type quenching > xanthophyll cycle

Genes assigned to this bin (1):
- Cfa004025
